Purine metabolism - Marichromatium purpuratum
KEGG pathway mpur00230
Organism: Marichromatium purpuratum (Prokaryotes > Bacteria > other Gammaproteobacteria > Marichromatium)
Derived from the reference map by orthology, which does not show that the pathway is active here.
Only part of this genome's gene assignments is listed here.
Class: Metabolism > Nucleotide metabolism

De novo purine biosynthesis, PRPP + glutamine => IMP (module M00048, complete in this genome)
Step 1: 5-Phospho-alpha-D-ribose 1-diphosphate + L-Glutamine => 5-Phosphoribosylamine. 5-Phosphoribosylamine + Diphosphate + L-Glutamate <=> L-Glutamine + 5-Phospho-alpha-D-ribose 1-diphosphate + H2O (R01072, EC 2.4.2.14). Catalysed by amidophosphoribosyltransferase: MARPU_06790.
Step 2: 5-Phosphoribosylamine => 5'-Phosphoribosylglycinamide. ATP + 5-Phosphoribosylamine + Glycine <=> ADP + Orthophosphate + 5'-Phosphoribosylglycinamide (R04144, EC 6.3.4.13). Catalysed by phosphoribosylamine---glycine ligase: MARPU_01060.
Step 3: 5'-Phosphoribosylglycinamide => 5'-Phosphoribosyl-N-formylglycinamide. 10-Formyltetrahydrofolate + 5'-Phosphoribosylglycinamide <=> Tetrahydrofolate + 5'-Phosphoribosyl-N-formylglycinamide (R04325, EC 2.1.2.2). Catalysed by phosphoribosylglycinamide formyltransferase 1: purN (MARPU_07890). Alternatively: Formate + ATP + 5'-Phosphoribosylglycinamide <=> ADP + Orthophosphate + 5'-Phosphoribosyl-N-formylglycinamide (R06974, EC 6.3.1.21). Catalysed by phosphoribosylglycinamide formyltransferase 2: purT (MARPU_12850).
Step 4: 5'-Phosphoribosyl-N-formylglycinamide => 2-(Formamido)-N1-(5'-phosphoribosyl)acetamidine. ATP + 5'-Phosphoribosyl-N-formylglycinamide + L-Glutamine + H2O <=> ADP + Orthophosphate + 2-(Formamido)-N1-(5'-phosphoribosyl)acetamidine + L-Glutamate (R04463, EC 6.3.5.3). Catalysed by phosphoribosylformylglycinamidine synthase: MARPU_10595.
Step 5: 2-(Formamido)-N1-(5'-phosphoribosyl)acetamidine => Aminoimidazole ribotide. ATP + 2-(Formamido)-N1-(5'-phosphoribosyl)acetamidine <=> ADP + Orthophosphate + Aminoimidazole ribotide (R04208, EC 6.3.3.1). Catalysed by phosphoribosylformylglycinamidine cyclo-ligase: MARPU_07895.
Step 6: Aminoimidazole ribotide => 5-Carboxyamino-1-(5-phospho-D-ribosyl)imidazole. ATP + Aminoimidazole ribotide + HCO3- <=> ADP + Orthophosphate + 5-Carboxyamino-1-(5-phospho-D-ribosyl)imidazole (R07404, EC 6.3.4.18). Catalysed by 5-(carboxyamino)imidazole ribonucleotide synthase: MARPU_01035.
Step 7: 5-Carboxyamino-1-(5-phospho-D-ribosyl)imidazole <=> 1-(5-Phospho-D-ribosyl)-5-amino-4-imidazolecarboxylate (R07405, EC 5.4.99.18). Catalysed by 5-(carboxyamino)imidazole ribonucleotide mutase: MARPU_01040.
Step 8: 1-(5-Phospho-D-ribosyl)-5-amino-4-imidazolecarboxylate <=> 1-(5'-Phosphoribosyl)-5-amino-4-(N-succinocarboxamide)-imidazole. ATP + 1-(5-Phospho-D-ribosyl)-5-amino-4-imidazolecarboxylate + L-Aspartate <=> ADP + Orthophosphate + 1-(5'-Phosphoribosyl)-5-amino-4-(N-succinocarboxamide)-imidazole (R04591, EC 6.3.2.6). Catalysed by phosphoribosylaminoimidazole-succinocarboxamide synthase: MARPU_03525.
Step 9: 1-(5'-Phosphoribosyl)-5-amino-4-(N-succinocarboxamide)-imidazole <=> 1-(5'-Phosphoribosyl)-5-amino-4-imidazolecarboxamide. 1-(5'-Phosphoribosyl)-5-amino-4-(N-succinocarboxamide)-imidazole <=> Fumarate + 1-(5'-Phosphoribosyl)-5-amino-4-imidazolecarboxamide (R04559, EC 4.3.2.2). Catalysed by adenylosuccinate lyase: MARPU_11630.
Step 10: 1-(5'-Phosphoribosyl)-5-amino-4-imidazolecarboxamide => 1-(5'-Phosphoribosyl)-5-formamido-4-imidazolecarboxamide. 10-Formyltetrahydrofolate + 1-(5'-Phosphoribosyl)-5-amino-4-imidazolecarboxamide <=> Tetrahydrofolate + 1-(5'-Phosphoribosyl)-5-formamido-4-imidazolecarboxamide (R04560, EC 2.1.2.3). Catalysed by phosphoribosylaminoimidazolecarboxamide formyltransferase / IMP cyclohydrolase: purH (MARPU_01070).
Step 11: 1-(5'-Phosphoribosyl)-5-formamido-4-imidazolecarboxamide <=> IMP. IMP + H2O <=> 1-(5'-Phosphoribosyl)-5-formamido-4-imidazolecarboxamide (R01127, EC 3.5.4.10). Catalysed by phosphoribosylaminoimidazolecarboxamide formyltransferase / IMP cyclohydrolase: purH.

Guanine ribonucleotide biosynthesis, IMP => GDP,GTP (module M00050, complete in this genome)
Step 1: IMP => Xanthosine 5'-phosphate. IMP + NAD+ + H2O <=> Xanthosine 5'-phosphate + NADH + H+ (R01130, EC 1.1.1.205). Catalysed by IMP dehydrogenase: MARPU_13040.
Step 2: Xanthosine 5'-phosphate => GMP. ATP + Xanthosine 5'-phosphate + Ammonia <=> AMP + Diphosphate + GMP (R01230, EC 6.3.5.2). Catalysed by GMP synthase (glutamine-hydrolysing): MARPU_11155, guaA (MARPU_13045). Alternatively: ATP + Xanthosine 5'-phosphate + L-Glutamine + H2O <=> AMP + Diphosphate + GMP + L-Glutamate (R01231, EC 6.3.5.2). Catalysed by GMP synthase (glutamine-hydrolysing): MARPU_11155, guaA.
Step 3: GMP <=> GDP. ATP + GMP <=> ADP + GDP (R00332, EC 2.7.4.8). Catalysed by guanylate kinase: MARPU_16145.
Step 4: GDP <=> GTP. ATP + GDP <=> ADP + GTP (R00330, EC 2.7.4.6). Catalysed by nucleoside-diphosphate kinase: MARPU_12895.

Adenine ribonucleotide biosynthesis, IMP => ADP,ATP (module M00049, complete in this genome)
Step 1: IMP => N6-(1,2-Dicarboxyethyl)-AMP. GTP + IMP + L-Aspartate <=> GDP + Orthophosphate + N6-(1,2-Dicarboxyethyl)-AMP (R01135, EC 6.3.4.4). Catalysed by adenylosuccinate synthase: MARPU_07630.
Step 2: N6-(1,2-Dicarboxyethyl)-AMP => AMP. N6-(1,2-Dicarboxyethyl)-AMP <=> Fumarate + AMP (R01083, EC 4.3.2.2). Catalysed by adenylosuccinate lyase: MARPU_11630.
Step 3: AMP <=> ADP. ATP + AMP <=> 2 ADP (R00127, EC 2.7.4.3). Catalysed by adenylate kinase: MARPU_03340.
Step 4: ADP <=> ATP. ATP + NDP <=> ADP + Nucleoside triphosphate (R00331, EC 2.7.4.6). Catalysed by nucleoside-diphosphate kinase: MARPU_12895.

Deoxyribonucleotide biosynthesis, ADP/GDP/CDP/UDP => dATP/dGTP/dCTP/dUTP (module M00053, complete in this genome)
Step 1: ADP => dADP. dADP + Thioredoxin disulfide + H2O <=> Thioredoxin + ADP (R02017, EC 1.17.4.1). Catalysed by ribonucleoside-diphosphate reductase alpha chain: MARPU_09770; ribonucleoside-diphosphate reductase beta chain: MARPU_10520.
Step 2: dADP <=> dATP. ATP + dADP <=> ADP + dATP (R01137, EC 2.7.4.6). Catalysed by nucleoside-diphosphate kinase: MARPU_12895.
Step 3: New starting compound: GDP => dGDP. dGDP + Thioredoxin disulfide + H2O <=> GDP + Thioredoxin (R02019, EC 1.17.4.1). Catalysed by ribonucleoside-diphosphate reductase alpha chain: MARPU_09770; ribonucleoside-diphosphate reductase beta chain: MARPU_10520.
Step 4: dGDP <=> dGTP. ATP + dGDP <=> ADP + dGTP (R01857, EC 2.7.4.6). Catalysed by nucleoside-diphosphate kinase: MARPU_12895.
Step 5: New starting compound: CDP => dCDP. dCDP + Thioredoxin disulfide + H2O <=> Thioredoxin + CDP (R02024, EC 1.17.4.1). Catalysed by ribonucleoside-diphosphate reductase alpha chain: MARPU_09770; ribonucleoside-diphosphate reductase beta chain: MARPU_10520.
Step 6: dCDP => dCTP. ATP + dCDP <=> ADP + dCTP (R02326, EC 2.7.4.6). Catalysed by nucleoside-diphosphate kinase: MARPU_12895.
Step 7: New starting compound: UDP => dUDP. dUDP + Thioredoxin disulfide + H2O <=> Thioredoxin + UDP (R02018, EC 1.17.4.1). Catalysed by ribonucleoside-diphosphate reductase alpha chain: MARPU_09770; ribonucleoside-diphosphate reductase beta chain: MARPU_10520.
Step 8: dUDP => dUTP. ATP + dUDP <=> ADP + dUTP (R02331, EC 2.7.4.6). Catalysed by nucleoside-diphosphate kinase: MARPU_12895.

Adenine ribonucleotide degradation, AMP => Urate (module M00958, partly present)
Step 1: AMP => IMP. Reaction R00181.
Step 2: IMP => Inosine. IMP + H2O <=> Inosine + Orthophosphate (R01126, EC 3.1.3.5). Catalysed by 5'-nucleotidase: MARPU_11105; 5'/3'-nucleotidase: surE (MARPU_02775); 5'-nucleotidase / UDP-sugar diphosphatase: MARPU_06115.
Step 3: From the substrate of step 1: AMP => Adenosine. AMP + H2O <=> Adenosine + Orthophosphate (R00183, EC 3.1.3.5). Catalysed by 5'-nucleotidase: MARPU_11105; 5'/3'-nucleotidase: surE; 5'-nucleotidase / UDP-sugar diphosphatase: MARPU_06115.
Step 4: Adenosine => Inosine. Adenosine + H2O <=> Inosine + Ammonia (R01560, EC 3.5.4.4). Catalysed by purine-nucleoside/S-methyl-5'-thioadenosine phosphorylase / adenosine deaminase: MARPU_10365.
Step 5: Inosine <=> Hypoxanthine. Inosine + Orthophosphate <=> Hypoxanthine + alpha-D-Ribose 1-phosphate (R01863, EC 2.4.2.1). Catalysed by purine-nucleoside/S-methyl-5'-thioadenosine phosphorylase / adenosine deaminase: MARPU_10365.
Step 6: Hypoxanthine => Xanthine. Reaction R01768 or R01769.
Step 7: Xanthine => Urate. Reaction R02103 or R02107.

Guanine ribonucleotide degradation, GMP => Urate (module M00959, partly present)
Step 1: GMP => Guanosine. GMP + H2O <=> Guanosine + Orthophosphate (R01227, EC 3.1.3.5). Catalysed by 5'-nucleotidase: MARPU_11105; 5'/3'-nucleotidase: surE; 5'-nucleotidase / UDP-sugar diphosphatase: MARPU_06115.
Step 2: Guanosine <=> Guanine. Guanosine + Orthophosphate <=> Guanine + alpha-D-Ribose 1-phosphate (R02147, EC 2.4.2.1). Catalysed by purine-nucleoside/S-methyl-5'-thioadenosine phosphorylase / adenosine deaminase: MARPU_10365.
Step 3: Guanine => Xanthine. Reaction R01676.
Step 4: Xanthine => Urate. Reaction R02103 or R02107.

Further reactions
D-Ribose 5-phosphate => 5-Phospho-alpha-D-ribose 1-diphosphate. ATP + D-Ribose 5-phosphate <=> AMP + 5-Phospho-alpha-D-ribose 1-diphosphate (R01049, EC 2.7.6.1). Catalysed by ribose-phosphate pyrophosphokinase: MARPU_03605.
Hypoxanthine => IMP. IMP + Diphosphate <=> Hypoxanthine + 5-Phospho-alpha-D-ribose 1-diphosphate (R01132, EC 2.4.2.8). Catalysed by hypoxanthine phosphoribosyltransferase: MARPU_07960.
dAMP <=> dADP. ATP + dAMP <=> ADP + dADP (R01547, EC 2.7.4.3). Catalysed by adenylate kinase: MARPU_03340.
dAMP <=> Deoxyadenosine. dAMP + H2O <=> Deoxyadenosine + Orthophosphate (R02088, EC 3.1.3.5). Catalysed by 5'-nucleotidase: MARPU_11105; 5'/3'-nucleotidase: surE; 5'-nucleotidase / UDP-sugar diphosphatase: MARPU_06115.
Adenosine <=> Adenine. Adenosine + Orthophosphate <=> Adenine + alpha-D-Ribose 1-phosphate (R01561, EC 2.4.2.1). Catalysed by purine-nucleoside/S-methyl-5'-thioadenosine phosphorylase / adenosine deaminase: MARPU_10365.
Xanthine => Xanthosine 5'-phosphate. Xanthosine 5'-phosphate + Diphosphate <=> Xanthine + 5-Phospho-alpha-D-ribose 1-diphosphate (R02142, EC 2.4.2.8). Catalysed by hypoxanthine phosphoribosyltransferase: MARPU_07960.
Xanthosine 5'-phosphate => Xanthosine. Xanthosine 5'-phosphate + H2O <=> Xanthosine + Orthophosphate (R02719, EC 3.1.3.5). Catalysed by 5'-nucleotidase: MARPU_11105; 5'/3'-nucleotidase: surE; 5'-nucleotidase / UDP-sugar diphosphatase: MARPU_06115.
P1,P4-Bis(5'-adenosyl)tetraphosphate => ADP. P1,P4-Bis(5'-adenosyl)tetraphosphate + H2O <=> 2 ADP (R00125, EC 3.6.1.41). Catalysed by bis(5'-nucleosyl)-tetraphosphatase (symmetrical): MARPU_15475.
ATP => AMP. ATP + H2O <=> AMP + Diphosphate (R00087, EC 3.6.1.9). Catalysed by nucleoside triphosphate diphosphatase: MARPU_12015.
ATP => 3',5'-Cyclic AMP. ATP <=> 3',5'-Cyclic AMP + Diphosphate (R00089, EC 4.6.1.1). Catalysed by adenylate cyclase: MARPU_08050, MARPU_11690.
3',5'-Cyclic AMP => AMP. 3',5'-Cyclic AMP + H2O <=> AMP (R00191, EC 3.1.4.53). Catalysed by 3',5'-cyclic-AMP phosphodiesterase: MARPU_07920.
ATP => dATP. ATP + Formate <=> dATP + CO2 + H2O (R11634, EC 1.1.98.6). Catalysed by ribonucleoside-triphosphate reductase (formate): MARPU_15030.
Guanine => GMP. GMP + Diphosphate <=> Guanine + 5-Phospho-alpha-D-ribose 1-diphosphate (R01229, EC 2.4.2.8). Catalysed by hypoxanthine phosphoribosyltransferase: MARPU_07960.
dGTP => dGMP. dGTP + H2O <=> dGMP + Diphosphate (R01855, EC 3.6.1.-). Catalysed by XTP/dITP diphosphohydrolase: MARPU_16125.
dGMP <=> Deoxyguanosine. dGMP + H2O <=> Deoxyguanosine + Orthophosphate (R01968, EC 3.1.3.5). Catalysed by 5'-nucleotidase: MARPU_11105; 5'/3'-nucleotidase: surE; 5'-nucleotidase / UDP-sugar diphosphatase: MARPU_06115.
dGMP <=> dGDP. ATP + dGMP <=> ADP + dGDP (R02090, EC 2.7.4.8). Catalysed by guanylate kinase: MARPU_16145.
N6-Succino-2-amino-2'-deoxyadenylate => dZMP. N6-Succino-2-amino-2'-deoxyadenylate <=> dZMP + Fumarate (R12851, EC 4.3.2.2). Catalysed by adenylosuccinate lyase: MARPU_11630.
dZMP => dZDP. dZMP + ATP <=> dZDP + ADP (R12852, EC 2.7.4.8). Catalysed by guanylate kinase: MARPU_16145.
dZDP => dZTP. dZDP + ATP <=> dZTP + ADP (R12853, EC 2.7.4.6). Catalysed by nucleoside-diphosphate kinase: MARPU_12895.
GTP => GMP. GTP + H2O <=> GMP + Diphosphate (R00426, EC 3.6.1.9). Catalysed by nucleoside triphosphate diphosphatase: MARPU_12015.
GTP => Guanosine 3'-diphosphate 5'-triphosphate. ATP + GTP <=> AMP + Guanosine 3'-diphosphate 5'-triphosphate (R00429, EC 2.7.6.5). Catalysed by GTP pyrophosphokinase: MARPU_00775; GTP diphosphokinase / guanosine-3',5'-bis(diphosphate) 3'-diphosphatase: MARPU_04325, MARPU_16155.
Guanosine 3'-diphosphate 5'-triphosphate <=> Guanosine 3',5'-bis(diphosphate). Guanosine 3'-diphosphate 5'-triphosphate + H2O <=> Guanosine 3',5'-bis(diphosphate) + Orthophosphate (R03409, EC 3.6.1.11, 3.6.1.40). Catalysed by exopolyphosphatase / guanosine-5'-triphosphate,3'-diphosphate pyrophosphatase: MARPU_11375.
Guanosine 3',5'-bis(diphosphate) <=> GDP. Guanosine 3',5'-bis(diphosphate) + H2O <=> GDP + Diphosphate (R00336, EC 3.1.7.2). Catalysed by GTP diphosphokinase / guanosine-3',5'-bis(diphosphate) 3'-diphosphatase: MARPU_04325, MARPU_16155.
GTP => 3',5'-Cyclic GMP. GTP <=> 3',5'-Cyclic GMP + Diphosphate (R00434, EC 4.6.1.1). Catalysed by adenylate cyclase: MARPU_08050, MARPU_11690.
GTP => dGTP. GTP + Formate <=> dGTP + CO2 + H2O (R11633, EC 1.1.98.6). Catalysed by ribonucleoside-triphosphate reductase (formate): MARPU_15030.
IDP <=> ITP. ATP + IDP <=> ADP + ITP (R00722, EC 2.7.4.6). Catalysed by nucleoside-diphosphate kinase: MARPU_12895.
ITP => IMP. ITP + H2O <=> IMP + Diphosphate (R00720, EC 3.6.1.66). Catalysed by XTP/dITP diphosphohydrolase: MARPU_16125; nucleoside triphosphate diphosphatase: MARPU_12015.
alpha-D-Ribose 1-phosphate <=> D-Ribose 5-phosphate (R01057, EC 5.4.2.2). Catalysed by phosphoglucomutase: MARPU_03330.
XTP => Xanthosine 5'-phosphate. XTP + H2O <=> Xanthosine 5'-phosphate + Diphosphate (R02720, EC 3.6.1.66). Catalysed by XTP/dITP diphosphohydrolase: MARPU_16125.
dIDP <=> dITP. ATP + dIDP <=> ADP + dITP (R03530, EC 2.7.4.6). Catalysed by nucleoside-diphosphate kinase: MARPU_12895.
dITP => 2'-Deoxyinosine 5'-phosphate. dITP + H2O <=> 2'-Deoxyinosine 5'-phosphate + Diphosphate (R03531, EC 3.6.1.66). Catalysed by XTP/dITP diphosphohydrolase: MARPU_16125.
3'-AMP => Adenosine. 3'-AMP + H2O <=> Adenosine + Orthophosphate (R01562, EC 3.1.3.6). Catalysed by 5'/3'-nucleotidase: surE.
Guanosine 3'-phosphate => Guanosine. Guanosine 3'-phosphate + H2O <=> Guanosine + Orthophosphate (R02148, EC 3.1.3.6). Catalysed by 5'/3'-nucleotidase: surE.
Sulfate => Adenylyl sulfate. ATP + Sulfate <=> Diphosphate + Adenylyl sulfate (R00529, EC 2.7.7.4). Catalysed by bifunctional enzyme CysN/CysC: MARPU_09230; sulfate adenylyltransferase subunit 2: MARPU_09235.
Adenylyl sulfate => 3'-Phosphoadenylyl sulfate. ATP + Adenylyl sulfate <=> ADP + 3'-Phosphoadenylyl sulfate (R00509, EC 2.7.1.25). Catalysed by bifunctional enzyme CysN/CysC: MARPU_09230.

Modules complete in this genome
De novo purine biosynthesis, PRPP + glutamine => IMP (M00048)
Adenine ribonucleotide biosynthesis, IMP => ADP,ATP (M00049)
Guanine ribonucleotide biosynthesis, IMP => GDP,GTP (M00050)
Deoxyribonucleotide biosynthesis, ADP/GDP/CDP/UDP => dATP/dGTP/dCTP/dUTP (M00053)
PRPP biosynthesis, ribose-5P => PRPP (M00005)
